Organism: Pseudomonas graminis. Proteins placed by automatic annotation (unreviewed entries).

Member: mannonate dehydratase (EC 4.2.1.8). Genes: uxuA (FX982_03712, A0A6M8MS21)
  D-mannonate = 2-dehydro-3-deoxy-D-gluconate + H2O [RHEA:20097]

Pathway: pentose and glucuronate interconversion (carbohydrate metabolism) in Pseudomonas graminis.
